# Chromatin organisation > post-translational histone modification > histone acetylation > NuA4 histone acetyltransferase complex > assembly platform > assembly platform component TRA1

Organism: Utricularia gibba
Source: MapMan bin assignment (PLAZA 5.0)

Genes assigned to this bin (2):
- unitig_0.g3
- unitig_0.g4

Identifier: 12.3.1.1.2.2
Parent bin: Chromatin organisation > post-translational histone modification > histone acetylation > NuA4 histone acetyltransferase complex > assembly platform
